Carnitine metabolism in Neorhizobium alkalisoli

Class: Amine and polyamine metabolism. Proteins placed by automatic annotation (unreviewed entries).

Member: carnitine 3-dehydrogenase (EC 1.1.1.108). Genes: FHW37_10192 (A0A561R6Q0)
  carnitine + NAD(+) = 3-dehydrocarnitine + NADH + H(+) [RHEA:19265]
